Pathway: Carbon fixation in photosynthetic organisms - Aminobacter niigataensis
KEGG pathway anj00710
Organism: Aminobacter niigataensis (Prokaryotes > Bacteria > Alphaproteobacteria > Aminobacter)
The steps and any description are KEGG's general ones. This genome's genes are matched to them by orthology.
Class: Metabolism > Energy metabolism

CAM (Crassulacean acid metabolism), dark (module M00168, complete in this genome):
Step 1: Phosphoenolpyruvate + CO2 => Oxaloacetate. Orthophosphate + Oxaloacetate <=> H2O + Phosphoenolpyruvate + CO2 (R00345, EC 4.1.1.31). Catalysed by phosphoenolpyruvate carboxylase: ppc (AMD1_PA0288).
Step 2: Oxaloacetate => (S)-Malate. (S)-Malate + NAD+ <=> Oxaloacetate + NADH + H+ (R00342, EC 1.1.1.37). Catalysed by malate dehydrogenase: mdh (AMD1_1056).

CAM (Crassulacean acid metabolism), light (module M00169, complete in this genome):
Step 1: (S)-Malate <=> Pyruvate + CO2. (S)-Malate + NADP+ <=> Pyruvate + CO2 + NADPH + H+ (R00216, EC 1.1.1.40). Catalysed by malate dehydrogenase (oxaloacetate-decarboxylating)(NADP+): tme (AMD1_0410), maeB (AMD1_3217).
Step 2: Pyruvate => Phosphoenolpyruvate. ATP + Pyruvate + Orthophosphate <=> AMP + Phosphoenolpyruvate + Diphosphate (R00206, EC 2.7.9.1). Catalysed by pyruvate, orthophosphate dikinase: ppdK (AMD1_4470).

Reductive pentose phosphate cycle (Calvin cycle) (module M00165, partly present):
Step 1: CO2 + D-Ribulose 1,5-bisphosphate => 3-Phospho-D-glycerate. Reaction R00024. No gene is listed for this step.
Step 2: 3-Phospho-D-glycerate => 3-Phospho-D-glyceroyl phosphate. ATP + 3-Phospho-D-glycerate <=> ADP + 3-Phospho-D-glyceroyl phosphate (R01512, EC 2.7.2.3). Catalysed by phosphoglycerate kinase: pgk (AMD1_1517).
Step 3: 3-Phospho-D-glyceroyl phosphate => D-Glyceraldehyde 3-phosphate. D-Glyceraldehyde 3-phosphate + Orthophosphate + NAD+ <=> 3-Phospho-D-glyceroyl phosphate + NADH + H+ (R01061, EC 1.2.1.12). Catalysed by glyceraldehyde 3-phosphate dehydrogenase (phosphorylating): epd (AMD1_1520).
Step 4: D-Glyceraldehyde 3-phosphate <=> Glycerone phosphate (R01015, EC 5.3.1.1). Catalysed by triosephosphate isomerase (TIM): tpiA (AMD1_3304).
Step 5: D-Glyceraldehyde 3-phosphate + Glycerone phosphate => D-Fructose 1,6-bisphosphate. D-Fructose 1,6-bisphosphate <=> Glycerone phosphate + D-Glyceraldehyde 3-phosphate (R01068, EC 4.1.2.13). Catalysed by fructose-bisphosphate aldolase, class I: AMD1_1516.
Step 6: D-Fructose 1,6-bisphosphate => D-Fructose 6-phosphate. D-Fructose 1,6-bisphosphate + H2O <=> D-Fructose 6-phosphate + Orthophosphate (R00762, EC 3.1.3.11). Catalysed by fructose-1,6-bisphosphatase II / sedoheptulose-1,7-bisphosphatase: glpX (AMD1_3640).
Step 7: D-Fructose 6-phosphate + D-Glyceraldehyde 3-phosphate <=> D-Erythrose 4-phosphate + D-Xylulose 5-phosphate (R01067, EC 2.2.1.1). Catalysed by transketolase: tktA (AMD1_1521).
Step 8: D-Erythrose 4-phosphate + Glycerone phosphate => Sedoheptulose 1,7-bisphosphate. Sedoheptulose 1,7-bisphosphate <=> Glycerone phosphate + D-Erythrose 4-phosphate (R01829, EC 4.1.2.13). Catalysed by fructose-bisphosphate aldolase, class I: AMD1_1516.
Step 9: From the product of step 7: D-Erythrose 4-phosphate + D-Fructose 6-phosphate => Sedoheptulose 7-phosphate + D-Glyceraldehyde 3-phosphate. Sedoheptulose 7-phosphate + D-Glyceraldehyde 3-phosphate <=> D-Erythrose 4-phosphate + D-Fructose 6-phosphate (R08575, EC 2.2.1.2). Catalysed by transaldolase: tal (AMD1_1237).
Step 10: From the product of step 8: Sedoheptulose 1,7-bisphosphate => Sedoheptulose 7-phosphate. Sedoheptulose 1,7-bisphosphate + H2O <=> Sedoheptulose 7-phosphate + Orthophosphate (R01845, EC 3.1.3.11, 3.1.3.37). Catalysed by fructose-1,6-bisphosphatase II / sedoheptulose-1,7-bisphosphatase: glpX.
Step 11: Sedoheptulose 7-phosphate + D-Glyceraldehyde 3-phosphate <=> D-Ribose 5-phosphate + D-Xylulose 5-phosphate (R01641, EC 2.2.1.1). Catalysed by transketolase: tktA.
Step 12: D-Ribose 5-phosphate <=> D-Ribulose 5-phosphate (R01056, EC 5.3.1.6). Catalysed by ribose 5-phosphate isomerase A: rpiA (AMD1_3194).
Step 13: From the product of step 11: D-Xylulose 5-phosphate => D-Ribulose 5-phosphate. D-Ribulose 5-phosphate <=> D-Xylulose 5-phosphate (R01529, EC 5.1.3.1). Catalysed by ribulose-phosphate 3-epimerase: rpe (AMD1_0368).
Step 14: D-Ribulose 5-phosphate => D-Ribulose 1,5-bisphosphate. Reaction R01523. No gene is listed for this step.

Further reactions:
* Oxaloacetate => Phosphoenolpyruvate. ATP + Oxaloacetate <=> ADP + Phosphoenolpyruvate + CO2 (R00341, EC 4.1.1.49). Catalysed by phosphoenolpyruvate carboxykinase (ATP): pckA (AMD1_0800).

Modules complete in this genome:
* CAM (Crassulacean acid metabolism), dark (M00168)
* CAM (Crassulacean acid metabolism), light (M00169)
